Cobalamine/B12 biosynthesis in Maribacter cobaltidurans B1

Genome GCF_002269385.1 (Bacteroidota); 2 of 24 orthologous groups present.

- CysG, Uroporphyrinogen-III C-methyltransferase (COG0007; EC 2.1.1.107): CJ263_RS13300 (WP_094997723.1, 278 aa)
- PduO, Cob(II)alamin adenosyltransferase (COG2096; EC 2.5.1.17): CJ263_RS01670 (WP_094995669.1, 191 aa)
Not found in this genome: CobF (COG2243), CobJ (COG1010), CobM (COG2875), CobK (COG2099), CobL (COG2241), CobL (COG2242), CobH (COG2082), CobB (COG1797), CobN (COG1429), CobT2 (COG4547), BtuR (COG2109), CobQ (COG1492), CbiB (COG1270), CobY (COG2266), CobU (COG2087), CobS (COG0368), CbiK (COG4822), SirB (COG2138), CbiG (COG2073), CbiD (COG1903), CobT (COG2038), CbiZ (COG1865)
